Ribosome - Trinickia violacea
KEGG pathway tvl03010
Organism: Trinickia violacea (Prokaryotes > Bacteria > Betaproteobacteria > Trinickia)
The steps and any description are KEGG's general ones. This genome's genes are matched to them by orthology.
Only part of this genome's gene assignments is listed here.
Class: Genetic Information Processing > Translation

Genes:
  rplA (FAZ95_20245): large subunit ribosomal protein L1 [K02863]
  rplK (FAZ95_20250): large subunit ribosomal protein L11 [K02867]
  rplM (FAZ95_18745): 50S ribosomal protein L13 [K02871]
  rplN (FAZ95_20140): large subunit ribosomal protein L14 [K02874]
  rplO (FAZ95_20095): large subunit ribosomal protein L15 [K02876]
  rplP (FAZ95_20155): large subunit ribosomal protein L16 [K02878]
  FAZ95_20110: 50S ribosomal protein L18 [K02881]
  rplB (FAZ95_20175): large subunit ribosomal protein L2 [K02886]
  rplT (FAZ95_13205): large subunit ribosomal protein L20 [K02887]
  rplU (FAZ95_19185): large subunit ribosomal protein L21 [K02888]
  rplX (FAZ95_20135): large subunit ribosomal protein L24 [K02895]
  FAZ95_02390: 50S ribosomal protein L25/general stress protein Ctc [K02897]
  rpmB (FAZ95_04445): large subunit ribosomal protein L28 [K02902]
  rplC (FAZ95_20190): large subunit ribosomal protein L3 [K02906]
  rpmD (FAZ95_20100): large subunit ribosomal protein L30 [K02907]
  rpmF (FAZ95_15745): large subunit ribosomal protein L32 [K02911]
  rpmG (FAZ95_04440): large subunit ribosomal protein L33 [K02913]
  rpmH (FAZ95_21935): large subunit ribosomal protein L34 [K02914]
  rpmI (FAZ95_13210): large subunit ribosomal protein L35 [K02916]
  rpmJ (FAZ95_20080): large subunit ribosomal protein L36 [K02919]
  rplD (FAZ95_20185): large subunit ribosomal protein L4 [K02926]
  rplE (FAZ95_20130): large subunit ribosomal protein L5 [K02931]
  FAZ95_16205: 30S ribosomal protein S1 [K02945]
  rpsK (FAZ95_20070): small subunit ribosomal protein S11 [K02948]
  rpsL (FAZ95_20215): small subunit ribosomal protein S12 [K02950]
  rpsM (FAZ95_20075): small subunit ribosomal protein S13 [K02952]
  rpsN (FAZ95_20125): small subunit ribosomal protein S14 [K02954]
  rpsO (FAZ95_05970): small subunit ribosomal protein S15 [K02956]
  rpsP (FAZ95_16090): small subunit ribosomal protein S16 [K02959]
  rpsQ (FAZ95_20145): small subunit ribosomal protein S17 [K02961]
  rpsR (FAZ95_09670): small subunit ribosomal protein S18 [K02963]
  rpsS (FAZ95_20170): small subunit ribosomal protein S19 [K02965]
  rpsB (FAZ95_09100): small subunit ribosomal protein S2 [K02967]
  rpsT (FAZ95_03995): small subunit ribosomal protein S20 [K02968]
  rpsU (FAZ95_00310): small subunit ribosomal protein S21 [K02970]
  rpsU (FAZ95_04655): small subunit ribosomal protein S21 [K02970]
  rpsU (FAZ95_37370): small subunit ribosomal protein S21 [K02970]
  rpsC (FAZ95_20160): small subunit ribosomal protein S3 [K02982]
  rpsD (FAZ95_20065): small subunit ribosomal protein S4 [K02986]
  rpsF (FAZ95_09660): small subunit ribosomal protein S6 [K02990]
  rpsG (FAZ95_20210): small subunit ribosomal protein S7 [K02992]
  rpsH (FAZ95_20120): small subunit ribosomal protein S8 [K02994]
  rpsI (FAZ95_18740): small subunit ribosomal protein S9 [K02996]
